# Protein modification > glycosylation > O-linked glycosylation > hydroxyproline O-linked glycosylation > hydroxyproline-O-galactosyltransferase (GALT)

Organism: Oryza alta
Source: MapMan bin assignment (PLAZA 5.0)

Genes assigned to this bin (12):
GWHGAZTO042419, GWHGAZTO015880, GWHGAZTO090082, GWHGAZTO067695, GWHGAZTO046600, GWHGAZTO027200, GWHGAZTO093460, GWHGAZTO027198, GWHGAZTO076034, GWHGAZTO026096, GWHGAZTO077065, GWHGAZTO077061

Identifier: 18.1.2.1.5
Parent bin: Protein modification > glycosylation > O-linked glycosylation > hydroxyproline O-linked glycosylation
